One subsystem of EMBL GEMs Lacinutrix mariniflava AKS432, a genome-scale metabolic model of Lacinutrix mariniflava AKS432: 103 reactions and 85 genes.
The model file names no subsystems; reactions are grouped by the subsystem or pathway that their identifiers have in BiGG, VMH, KEGG or MetaCyc, so a group may be only a fragment of its pathway.

1. 4-aminobenzoate synthase, EC 4.1.3.38
   4-amino-4-deoxychorismate -> 4-Aminobenzoate + H+ + Pyruvate  (cytosol)
   Genes: WP_055446540.1

2. Dihydropteroate synthase, EC 2.5.1.15
   4-Aminobenzoate + 6-hydroxymethyl-dihydropterin pyrophosphate -> Dihydropteroate + Diphosphate  (cytosol)
   Genes: WP_055446662.1

3. Dihydrofolate synthase, EC 6.3.2.17
   ATP + Dihydropteroate + L-Glutamate -> ADP + 7,8-Dihydrofolate + H+ + Phosphate  (cytosol)
   Genes: WP_055446662.1 or WP_055448111.1

4. Dihydrofolate reductase, EC 1.5.1.3
   7,8-Dihydrofolate + H+ + NADPH <-> NADP+ + 5,6,7,8-Tetrahydrofolate  (cytosol)
   Genes: WP_055447784.1

5. 1-deoxy-D-xylulose 5-phosphate synthase, EC 2.2.1.7
   Glyceraldehyde 3-phosphate + H+ + Pyruvate -> CO2 + 1-deoxy-D-xylulose 5-phosphate  (cytosol)
   Genes: WP_055446987.1

6. Pyridoxine 5'-phosphate synthase
   1-deoxy-D-xylulose 5-phosphate + NAD+ + O-Phospho-4-hydroxy-L-threonine -> CO2 + H+ + 2 H2O + NADH + Pyridoxine 5'-phosphate + Phosphate  (cytosol)

7. Pyridoxine 5'-phosphate oxidase, EC 1.4.3.5
   O2 + Pyridoxine 5'-phosphate -> Hydrogen peroxide + Pyridoxal 5'-phosphate  (cytosol)
   Genes: WP_055446131.1

8. D-alanine transaminase
   D-Alanine + Pyridoxal 5'-phosphate -> Pyridoxamine 5'-phosphate + Pyruvate  (cytosol)
   Genes: WP_055446476.1

9. Pyridoxamine 5'-phosphate oxidase, EC 1.4.3.5
   H2O + O2 + Pyridoxamine 5'-phosphate -> Hydrogen peroxide + Ammonium + Pyridoxal 5'-phosphate  (cytosol)
   Genes: WP_055446131.1

10. Alanine transaminase
   L-Alanine + Pyridoxal 5'-phosphate -> Pyridoxamine 5'-phosphate + Pyruvate  (cytosol)
   Genes: WP_055446476.1

11. Thiazole phosphate synthesis
   ATP + L-Cysteine + 1-deoxy-D-xylulose 5-phosphate + L-Tyrosine -> 4-Methyl-5-(2-phosphoethyl)-thiazole + L-Alanine + AMP + CO2 + H+ + H2O + Diphosphate + 4-Hydroxy-benzyl alcohol  (cytosol)
   Genes: WP_055447345.1

12. Thiamine-phosphate diphosphorylase, EC 2.5.1.3
   2-Methyl-4-amino-5-hydroxymethylpyrimidine diphosphate + 4-Methyl-5-(2-phosphoethyl)-thiazole + H+ -> Diphosphate + Thiamin monophosphate  (cytosol)
   Genes: WP_055445983.1

13. Thiamine-phosphate kinase, EC 2.7.4.16
   ATP + Thiamin monophosphate -> ADP + Thiamine diphosphate  (cytosol)
   Genes: WP_055447102.1

14. 2-oxoglutarate decarboxylase, EC 4.1.1.71
   2-Oxoglutarate + H+ + Thiamine diphosphate -> CO2 + Succinate semialdehyde-thiamin diphosphate anion  (cytosol)

15. 2-succinyl-6-hydroxy-2,4-cyclohexadiene 1-carboxylate synthase
   Isochorismate + Succinate semialdehyde-thiamin diphosphate anion -> 2-Succinyl-6-hydroxy-2,4-cyclohexadiene-1-carboxylate + Pyruvate + Thiamine diphosphate  (cytosol)
   Genes: WP_055445765.1

16. O-succinylbenzoate-CoA synthase, EC 4.2.1.113
   2-Succinyl-6-hydroxy-2,4-cyclohexadiene-1-carboxylate -> H2O + O-Succinylbenzoate  (cytosol)
   Genes: WP_055445771.1

17. O-succinylbenzoate-CoA ligase, EC 6.2.1.26
   ATP + CoA + O-Succinylbenzoate -> AMP + Diphosphate + O-Succinylbenzoyl-CoA  (cytosol)
   Genes: WP_055445773.1

18. Naphthoate synthase, EC 4.1.3.36
   O-Succinylbenzoyl-CoA -> CoA + 1,4-Dihydroxy-2-naphthoate  (cytosol)
   Genes: WP_055445769.1

19. 1,4-dihydroxy-2-naphthoate octaprenyltransferase
   1,4-Dihydroxy-2-naphthoate + All-trans-Octaprenyl diphosphate -> 2-Demethylmenaquinone 8 + CO2 + H+ + Diphosphate  (cytosol)
   Genes: WP_055445770.1

20. S-adenosylmethione:2-demethylmenaquinone methyltransferase
   2-Demethylmenaquinone 8 + S-Adenosyl-L-methionine -> S-Adenosyl-L-homocysteine + H+ + Menaquinone 8  (cytosol)
   Genes: WP_055447971.1

21. 1,4-dihydroxy-2-naphthoate octaprenyltransferase, EC 2.5.1.74
   1,4-Dihydroxy-2-naphthoate + H+ + All-trans-Octaprenyl diphosphate -> 2-Demethylmenaquinol 8 + CO2 + Diphosphate  (cytosol)
   Genes: WP_055445770.1

22. S-adenosylmethione:2-demthylmenaquinole methyltransferase (menaquinone 8), EC 2.1.1.163
   2-Demethylmenaquinol 8 + S-Adenosyl-L-methionine -> S-Adenosyl-L-homocysteine + H+ + Menaquinol 8  (cytosol)
   Genes: WP_055446792.1 or WP_055447713.1 or WP_055447971.1

23. Thiazole phosphate synthesis
   ATP + Dehydroglycine + 1-deoxy-D-xylulose 5-phosphate + H+ + IscS with bound sulfur + NADPH -> 4-Methyl-5-(2-phosphoethyl)-thiazole + AMP + CO2 + 2 H2O + IscS sulfur acceptor protein + NADP+ + Diphosphate  (cytosol)

24. ISC Cysteine desulfuration
   L-Cysteine + IscS sulfur acceptor protein -> L-Alanine + IscS with bound sulfur  (cytosol)
   Genes: WP_055445633.1

25. 4-amino-2-methyl-5-phosphomethylpyrimidine synthetase
   5-amino-1-(5-phospho-D-ribosyl)imidazole + H2O -> 4-Amino-2-methyl-5-phosphomethylpyrimidine + 2 Formate + 4 H+  (cytosol)
   Genes: WP_055447890.1

26. Phosphomethylpyrimidine kinase, EC 2.7.4.7
   4-Amino-2-methyl-5-phosphomethylpyrimidine + ATP -> 2-Methyl-4-amino-5-hydroxymethylpyrimidine diphosphate + ADP  (cytosol)
   Genes: WP_055447891.1

27. 4-amino-2-methyl-5-phosphomethylpyrimidine synthetase
   5-amino-1-(5-phospho-D-ribosyl)imidazole + H2O + NAD+ -> 4-Amino-2-methyl-5-phosphomethylpyrimidine + 2 Formate + 3 H+ + NADH  (cytosol)
   Genes: WP_055447890.1

28. Aspartate 1-decarboxylase, EC 4.1.1.15
   L-Aspartate + H+ -> Beta-Alanine + CO2  (cytosol)
   Genes: WP_013869457.1

29. Pantothenate synthase, EC 6.3.2.1
   Beta-Alanine + ATP + (R)-Pantoate -> AMP + H+ + (R)-Pantothenate + Diphosphate  (cytosol)
   Genes: WP_055447485.1

30. Pantothenate kinase, EC 2.7.1.33
   ATP + (R)-Pantothenate -> D-4'-Phosphopantothenate + ADP + H+  (cytosol)
   Genes: WP_055448326.1

31. L-aspartate oxidase, EC 1.4.3.16
   L-Aspartate + O2 -> H+ + Hydrogen peroxide + Iminoaspartate  (cytosol)

32. Quinolinate synthase, EC 2.5.1.72
   Dihydroxyacetone phosphate + Iminoaspartate -> 2 H2O + Phosphate + Quinolinate  (cytosol)

33. Nicotinate-nucleotide diphosphorylase (carboxylating), EC 2.4.2.19
   2 H+ + 5-Phospho-alpha-D-ribose 1-diphosphate + Quinolinate -> CO2 + Nicotinate D-ribonucleotide + Diphosphate  (cytosol)
   Genes: WP_055448504.1

34. Biotin synthase (ala-L producing)
   L-Cysteine + Dethiobiotin -> L-Alanine + Biotin + 2 H+  (cytosol)
   Genes: WP_055447459.1

35. Biotin synthase, EC 2.8.1.6
   Dethiobiotin + 2 Sulfur <-> Biotin + Hydrogen sulfide  (cytosol)

36. Biotin synthase, EC 2.8.1.6
   S-Adenosyl-L-methionine + Dethiobiotin + Sulfur -> Biotin + 5'-Deoxyadenosine + H+ + L-Methionine  (cytosol)
   Genes: WP_055447459.1

37. 5'-deoxyadenosine nuclosidase
   5'-Deoxyadenosine + H2O -> 5'-deoxyribose + Adenine  (cytosol)

38. 3,4-Dihydroxy-2-butanone-4-phosphate synthase, EC 4.1.99.12
   D-Ribulose 5-phosphate -> 3,4-dihydroxy-2-butanone 4-phosphate + Formate + H+  (cytosol)
   Genes: WP_055445695.1 or WP_055445758.1

39. Riboflavin synthase, EC 2.5.1.78
   4-(1-D-Ribitylamino)-5-aminouracil + 3,4-dihydroxy-2-butanone 4-phosphate -> 6,7-Dimethyl-8-(1-D-ribityl)lumazine + 2 H2O + Phosphate  (cytosol)
   Genes: WP_055447336.1

40. Riboflavin synthase, EC 2.5.1.9
   2 6,7-Dimethyl-8-(1-D-ribityl)lumazine -> 4-(1-D-Ribitylamino)-5-aminouracil + Riboflavin  (cytosol)
   Genes: WP_055448300.1

41. Flavin reductase (NAD), EC 1.5.1.41
   H+ + NADH + Riboflavin -> NAD+ + Reduced riboflavin  (cytosol)
   Genes: WP_055445688.1

42. Riboflavin kinase, EC 2.7.1.26
   ATP + Riboflavin -> ADP + FMN + H+  (cytosol)
   Genes: WP_055447008.1

43. FMN adenylyltransferase, EC 2.7.7.2
   ATP + FMN + H+ -> FAD + Diphosphate  (cytosol)
   Genes: WP_055447008.1

44. FMN reductase, EC 1.5.1.42
   FMN + H+ + NADH -> Reduced FMN + NAD+  (cytosol)
   Genes: WP_055445992.1

45. Erythrose 4-phosphate dehydrogenase, EC 1.2.1.72
   D-Erythrose 4-phosphate + H2O + NAD+ <-> 4-Phospho-D-erythronate + 2 H+ + NADH  (cytosol)
   Genes: WP_055446087.1 or WP_055446767.1

46. Erythronate 4-phosphate (4per) dehydrogenase, EC 1.1.1.290
   4-Phospho-D-erythronate + NAD+ <-> H+ + NADH + 2-Oxo-3-hydroxy-4-phosphobutanoate  (cytosol)
   Genes: WP_055447015.1

47. O-Phospho-4-hydroxy-L-threonine:2-oxoglutarate aminotransferase, EC 2.6.1.52
   L-Glutamate + 2-Oxo-3-hydroxy-4-phosphobutanoate <-> 2-Oxoglutarate + O-Phospho-4-hydroxy-L-threonine  (cytosol)

48. 4-Hydroxy-L-threonine synthase, EC 4.2.3.1
   H2O + O-Phospho-4-hydroxy-L-threonine -> 4-Hydroxy-L-threonine + Phosphate  (cytosol)
   Genes: WP_055446134.1

49. 4-Hydroxy-L-threonine kinase, EC 2.7.1
   4-Hydroxy-L-threonine + ATP -> ADP + H+ + O-Phospho-4-hydroxy-L-threonine  (cytosol)
   Genes: WP_055446133.1

50. GDP diphosphokinase, EC 2.7.6.5
   ATP + GDP -> AMP + H+ + Guanosine 3',5'-bis(diphosphate)  (cytosol)
   Genes: WP_055448878.1

51. Guanosine-3',5'-bis(diphosphate) 3'-diphosphatase, EC 3.1.7.2
   H2O + Guanosine 3',5'-bis(diphosphate) -> GDP + Diphosphate  (cytosol)
   Genes: WP_055448886.1

52. Glutathione oxidoreductase, EC 1.8.1.7
   Oxidized glutathione + H+ + NADPH <-> 2 Reduced glutathione + NADP+  (cytosol)
   Genes: WP_055447384.1

53. Glutathione hydralase (periplasmic), EC 3.4.19, 3.4.19.13
   Reduced glutathione + H2O -> Cys-Gly + L-Glutamate  (periplasm)
   Genes: WP_055446405.1

54. GTP cyclohydrolase I, EC 3.5.4.16
   GTP + H2O -> 2-Amino-4-hydroxy-6-(erythro-1,2,3-trihydroxypropyl)dihydropteridine triphosphate + Formate + H+  (cytosol)
   Genes: WP_055446117.1

55. Dihydroneopterin triphosphate pyrophosphatase, EC 3.6.1.67
   2-Amino-4-hydroxy-6-(erythro-1,2,3-trihydroxypropyl)dihydropteridine triphosphate + H2O -> Dihydroneopterin monophosphate + H+ + Diphosphate  (cytosol)
   Genes: WP_055446937.1 or WP_055448691.1

56. Dihydroneopterin monophosphate dephosphorylase, EC 3.6.1.-
   Dihydroneopterin monophosphate + H2O -> Dihydroneopterin + Phosphate  (cytosol)
   Genes: WP_055448691.1

57. Dihydroneopterin aldolase reversible, EC 4.1.2.25
   Dihydroneopterin <-> 6-hydroxymethyl dihydropterin + Glycolaldehyde  (cytosol)
   Genes: WP_055446468.1 or WP_055447304.1

58. 6-hydroxymethyl-dihydropterin pyrophosphokinase, EC 2.7.6.3
   6-hydroxymethyl dihydropterin + ATP -> 6-hydroxymethyl-dihydropterin pyrophosphate + AMP + H+  (cytosol)

59. GTP cyclohydrolase II (25drapp), EC 3.5.4.25
   GTP + 3 H2O -> 2,5-Diamino-6-(ribosylamino)-4-(3H)-pyrimidinone 5'-phosphate + Formate + 2 H+ + Diphosphate  (cytosol)
   Genes: WP_055445695.1

60. Diaminohydroxyphosphoribosylaminopryrimidine deaminase (25drapp), EC 3.5.4.26
   2,5-Diamino-6-(ribosylamino)-4-(3H)-pyrimidinone 5'-phosphate + H+ + H2O -> 5-Amino-6-(5'-phosphoribosylamino)uracil + Ammonium  (cytosol)

61. 5-amino-6-(5-phosphoribosylamino)uracil reductase, EC 1.1.1.193
   5-Amino-6-(5'-phosphoribosylamino)uracil + H+ + NADPH -> 5-Amino-6-(5'-phosphoribitylamino)uracil + NADP+  (cytosol)
   Genes: WP_055446527.1 or (WP_055447336.1 and WP_055448300.1)

62. Pyrimidine phosphatase, EC 3.1.3.-
   5-Amino-6-(5'-phosphoribitylamino)uracil + H2O -> 4-(1-D-Ribitylamino)-5-aminouracil + Phosphate  (cytosol)
   Genes: WP_055447336.1 and WP_055448300.1

63. GTP diphosphokinase, EC 2.7.6.5
   ATP + GTP -> AMP + Guanosine 3'-diphosphate 5'-triphosphate + H+  (cytosol)
   Genes: WP_055448878.1

64. Guanosine 3'-diphosphate 5'-triphosphate 3'-diphosphatase, EC 3.1.7.2
   Guanosine 3'-diphosphate 5'-triphosphate + H2O -> GTP + Diphosphate  (cytosol)
   Genes: WP_055448886.1

65. Hydroxymethylpyrimidine kinase (ATP), EC 2.7.1.49
   4-Amino-5-hydroxymethyl-2-methylpyrimidine + ATP -> 4-Amino-2-methyl-5-phosphomethylpyrimidine + ADP + H+  (cytosol)
   Genes: WP_055447891.1

66. Isochorismate synthase, EC 5.4.4.2
   Chorismate <-> Isochorismate  (cytosol)
   Genes: WP_055445764.1

67. Isopentenyl-diphosphate D-isomerase, EC 5.3.3.2
   Isopentenyl diphosphate <-> Dimethylallyl diphosphate  (cytosol)
   Genes: WP_055446264.1 or WP_055448261.1

68. Dimethylallyltranstransferase, EC 2.5.1.1
   Dimethylallyl diphosphate + Isopentenyl diphosphate -> Geranyl diphosphate + Diphosphate  (cytosol)
   Genes: WP_055446974.1 or WP_055447906.1

69. Geranyltranstransferase, EC 2.5.1.10
   Geranyl diphosphate + Isopentenyl diphosphate -> Farnesyl diphosphate + Diphosphate  (cytosol)
   Genes: WP_055446974.1 or WP_055447906.1

70. Octaprenyl pyrophosphate synthase, EC 2.5.1.90
   Farnesyl diphosphate + 5 Isopentenyl diphosphate -> All-trans-Octaprenyl diphosphate + 5 Diphosphate  (cytosol)
   Genes: WP_055447906.1

71. Undecaprenyl diphosphate synthase, EC 2.5.1, 2.5.1.31, 2.5.1.
   Farnesyl diphosphate + 8 Isopentenyl diphosphate -> 8 Diphosphate + Undecaprenyl diphosphate  (cytosol)
   Genes: WP_083476254.1

72. Lipoyl(octanoyl) transferase
   H+ + Octanoyl-ACP (n-C8:0ACP) -> Acyl carrier protein + Octanoate (protein bound)  (cytosol)
   Genes: WP_055448083.1

73. Lipoate synthase
   [4Fe-4S] iron-sulfur cluster + 2 S-Adenosyl-L-methionine + H+ + NAD+ + Octanoate (protein bound) -> [2Fe-2S] iron-sulfur cluster + 2 5'-Deoxyadenosine + 2 Fe2+ + Lipoate (protein bound) + 2 L-Methionine + NADH  (cytosol)
   Genes: WP_055446766.1

74. Biotin synthase
   [2Fe-2S] iron-sulfur cluster + S-Adenosyl-L-methionine + Dethiobiotin -> [2Fe-1S] desulfurated iron-sulfur cluster + Biotin + 5'-Deoxyadenosine + H+ + L-Methionine  (cytosol)
   Genes: WP_055447459.1

75. SUF [2Fe-2S] regeneration
   [2Fe-1S] desulfurated iron-sulfur cluster + ATP + H2O + SufBCD scaffold complex + SufSE with bound sulfur -> ADP + 5 H+ + Phosphate + SufBCD with bound [2Fe-2S] cluster + SufSE sulfur acceptor complex  (cytosol)
   Genes: WP_055447107.1 and WP_055447109.1 and WP_055447934.1 and WP_055447935.1 and WP_055447936.1

76. SUF [2Fe-2S] Synthesis II
   ATP + FADH2 + 2 Fe2+ + H2O + SufBCD with bound [2Fe-2S] cluster + 2 SufSE with bound sulfur -> ADP + FAD + 7 H+ + Phosphate + SufBCD with two bound [2Fe-2S] clusters + 2 SufSE sulfur acceptor complex  (cytosol)

77. SUF [4Fe-4S] Reduction
   FADH2 + 2 H+ + SufBCD with two bound [2Fe-2S] clusters -> FAD + SufBCD with bound [4Fe-4S] cluster  (cytosol)
   Genes: WP_055447107.1 and WP_055447109.1 and WP_055447934.1

78. SUF [4Fe-4S] Transfer
   4 H+ + SufBCD with bound [4Fe-4S] cluster -> [4Fe-4S] iron-sulfur cluster + SufBCD scaffold complex  (cytosol)

79. SUF Cysteine desulfuration
   L-Cysteine + SufSE sulfur acceptor complex -> L-Alanine + SufSE with bound sulfur  (cytosol)
   Genes: WP_055447935.1 and WP_055447936.1

80. Ferrochelatase, EC 4.99.1.1
   Fe2+ + Protoporphyrin -> 2 H+ + Protoheme  (cytosol)
   Genes: WP_055447412.1

81. Sirohydrochlorin ferrochelatase, EC 4.99.1.4
   Fe2+ + Sirohydrochlorin -> 3 H+ + Siroheme  (cytosol)
   Genes: WP_055448007.1

82. 3-methyl-2-oxobutanoate hydroxymethyltransferase, EC 2.1.2.11
   3-Methyl-2-oxobutanoate + H2O + 5,10-Methylenetetrahydrofolate -> 2-Dehydropantoate + 5,6,7,8-Tetrahydrofolate  (cytosol)
   Genes: WP_055445750.1

83. 2-dehydropantoate 2-reductase, EC 1.1.1.169
   2-Dehydropantoate + H+ + NADPH -> NADP+ + (R)-Pantoate  (cytosol)
   Genes: WP_055447735.1

84. NAD diphosphatase, EC 3.6.1.9
   H2O + NAD+ -> AMP + 2 H+ + NMN  (cytosol)
   Genes: WP_055446522.1

85. Nicotinamide-nucleotide adenylyltransferase, EC 2.7.7.18
   ATP + H+ + NMN -> NAD+ + Diphosphate  (cytosol)
   Genes: WP_055447442.1

86. NAD kinase, EC 2.7.1.23
   ATP + NAD+ -> ADP + H+ + NADP+  (cytosol)
   Genes: WP_055446866.1

87. NAD synthase (nh3), EC 6.3.1.5
   ATP + Deamino-NAD+ + Ammonium -> AMP + H+ + NAD+ + Diphosphate  (cytosol)
   Genes: WP_055447900.1

88. Phosphopantothenoylcysteine decarboxylase, EC 4.1.1.36
   N-((R)-4-Phosphopantothenoyl)-L-cysteine + H+ -> CO2 + Pantetheine 4'-phosphate  (cytosol)
   Genes: WP_055446513.1

89. Pantetheine-phosphate adenylyltransferase, EC 2.7.7.3
   ATP + H+ + Pantetheine 4'-phosphate -> Dephospho-CoA + Diphosphate  (cytosol)
   Genes: WP_055448795.1

90. Dephospho-CoA kinase, EC 2.7.1.24
   ATP + Dephospho-CoA -> ADP + CoA + H+  (cytosol)
   Genes: WP_055446506.1

91. Tyrosine lyase, EC 4.1.99.19
   S-Adenosyl-L-methionine + NADPH + L-Tyrosine -> P-Cresol + 5'-Deoxyadenosine + Dehydroglycine + H+ + L-Methionine + NADP+  (cytosol)
   Genes: WP_055447893.1

92. Coproporphyrinogen oxidase (O2 required), EC 1.3.3.3
   Coproporphyrinogen III + 2 H+ + O2 -> 2 CO2 + 2 H2O + Protoporphyrinogen IX  (cytosol)
   Genes: WP_055447402.1 or WP_055447637.1

93. Protoporphyrinogen oxidase (aerobic), EC 1.3.3.4
   1.5 O2 + Protoporphyrinogen IX -> 3 H2O + Protoporphyrin  (cytosol)
   Genes: WP_055446450.1 or WP_055446524.1 or WP_055447413.1

94. Oxygen Independent coproporphyrinogen-III oxidase, EC 1.3.99.22
   2 S-Adenosyl-L-methionine + Coproporphyrinogen III -> 2 CO2 + 2 5'-Deoxyadenosine + 2 L-Methionine + Protoporphyrinogen IX  (cytosol)
   Genes: WP_055448599.1

95. Glutamate-1-semialdehyde aminotransferase, EC 5.4.3.8
   L-Glutamate 1-semialdehyde <-> 5-Amino-4-oxopentanoate  (cytosol)
   Genes: WP_055448070.1

96. Porphobilinogen synthase, EC 4.2.1.24
   2 5-Amino-4-oxopentanoate -> H+ + 2 H2O + Porphobilinogen  (cytosol)
   Genes: WP_055447398.1

97. Hydroxymethylbilane synthase, EC 4.3.1.8
   H2O + 4 Porphobilinogen -> Hydroxymethylbilane + 4 Ammonium  (cytosol)
   Genes: WP_055447407.1

98. Uroporphyrinogen-III synthase, EC 4.2.1.75
   Hydroxymethylbilane -> H2O + Uroporphyrinogen III  (cytosol)

99. Uroporphyrinogen methyltransferase, EC 2.1.1.107
   2 S-Adenosyl-L-methionine + Uroporphyrinogen III -> 2 S-Adenosyl-L-homocysteine + Dihydrosirohydrochlorin + H+  (cytosol)
   Genes: WP_055448007.1

100. Sirohydrochlorin dehydrogenase (NAD), EC 1.3.1.76
   Dihydrosirohydrochlorin + NAD+ -> H+ + NADH + Sirohydrochlorin  (cytosol)
   Genes: WP_055448007.1

101. Uroporphyrinogen decarboxylase (uroporphyrinogen III), EC 4.1.1.37
   4 H+ + Uroporphyrinogen III -> 4 CO2 + Coproporphyrinogen III  (cytosol)
   Genes: WP_055447406.1

102. Glutamyl-tRNA reductase, EC 1.2.1.70
   L-Glutamyl-tRNA(Glu) + H+ + NADPH -> L-Glutamate 1-semialdehyde + NADP+ + TRNA (Glu)  (cytosol)
   Genes: WP_055447408.1

103. Glutamyl-tRNA synthetase, EC 6.1.1.24
   ATP + L-Glutamate + TRNA (Glu) -> AMP + L-Glutamyl-tRNA(Glu) + Diphosphate  (cytosol)
   Genes: WP_055447293.1

Genes: WP_055446133.1, WP_055446134.1, WP_055446540.1, WP_055446476.1, WP_055446792.1, WP_055447713.1, WP_055447971.1, WP_055447890.1, WP_055446527.1, WP_055447336.1, WP_055448300.1, WP_013869457.1, WP_055447459.1, WP_055447402.1, WP_055447637.1, WP_055448599.1, WP_055445695.1, WP_055445758.1, WP_055447784.1, WP_055446662.1, WP_055448111.1, WP_055445770.1, WP_055446468.1, WP_055447304.1, WP_055446974.1, WP_055447906.1, WP_055448691.1, WP_055446937.1, WP_055446506.1, WP_055447735.1, WP_055446987.1, WP_055446087.1, WP_055446767.1, WP_055447412.1, WP_055445688.1, WP_055447008.1, WP_055445992.1, WP_055448070.1, WP_055448878.1, WP_055448886.1, WP_055447408.1, WP_055447293.1, WP_055447384.1, WP_055446405.1, WP_055446117.1, WP_055447407.1, WP_055447891.1, WP_055445764.1, WP_055445633.1, WP_055446264.1, WP_055448261.1, WP_055448083.1, WP_055446766.1, WP_055445750.1, WP_055446522.1, WP_055446866.1, WP_055447900.1, WP_055447442.1, WP_055448504.1, WP_055445769.1, WP_055447485.1, WP_055446131.1, WP_055447015.1, WP_055448326.1, WP_055447398.1, WP_055446513.1, WP_055446450.1, WP_055446524.1, WP_055447413.1, WP_055448795.1, WP_055447107.1, WP_055447109.1, WP_055447934.1, WP_055447935.1, WP_055447936.1, WP_055445765.1, WP_055448007.1, WP_055445773.1, WP_055445771.1, WP_055447345.1, WP_055447102.1, WP_055445983.1, WP_055447893.1, WP_083476254.1, WP_055447406.1

Subsystem: Cofactor and Prosthetic Group Biosynthesis